Entner-Doudoroff pathway in Shinella granuli

Class: Carbohydrate metabolism. Proteins placed by automatic annotation (unreviewed entries).

Member: phosphogluconate dehydratase (EC 4.2.1.12). Genes: edd (EV665_12069, A0A4R2CBT1)
  6-phospho-D-gluconate = 2-dehydro-3-deoxy-6-phospho-D-gluconate + H2O [RHEA:17277]
